L-threonine biosynthesis in Kineococcus aurantiacus

Class: Amino-acid biosynthesis. Proteins placed by automatic annotation (unreviewed entries).

Sub-pathway: L-threonine from L-aspartate
Step 1 of 5: aspartate kinase (EC 2.7.2.4). Genes: BJ968_001778 (A0A7Y9J0G5)
  L-aspartate + ATP = 4-phospho-L-aspartate + ADP [RHEA:23776]
Step 3 of 5: homoserine dehydrogenase (EC 1.1.1.3). Genes: BJ968_003646 (A0A7Y9DP95)
  L-homoserine + NAD(+) = L-aspartate 4-semialdehyde + NADH + H(+) [RHEA:15757]
  L-homoserine + NADP(+) = L-aspartate 4-semialdehyde + NADPH + H(+) [RHEA:15761]
Step 4 of 5: homoserine kinase (EC 2.7.1.39). Genes: thrB (BJ968_003648, A0A7Y9DNX9)
  L-homoserine + ATP = O-phospho-L-homoserine + ADP + H(+) [RHEA:13985]
Step 5 of 5: threonine synthase (EC 4.2.3.1). Genes: BJ968_003647 (A0A7Y9DNY0)
  O-phospho-L-homoserine + H2O = L-threonine + phosphate [RHEA:10840]
